L-phenylalanine biosynthesis in Mycolicibacterium psychrotolerans

Class: Amino-acid biosynthesis. Proteins placed by automatic annotation (unreviewed entries).

Sub-pathway: phenylpyruvate from prephenate
Step 1 of 1: prephenate dehydratase (EC 4.2.1.51). Genes: pheA (MPSYJ_12170, A0A7I7M705)
  prephenate + H(+) = 3-phenylpyruvate + CO2 + H2O [RHEA:21648]
